Organism: Corynebacterium anserum. Proteins placed by automatic annotation (unreviewed entries).

Member: apolipoprotein N-acyltransferase (EC 2.3.1.269). Genes: lnt (GP473_04220, A0A7G7YR03)
  N-terminal S-1,2-diacyl-sn-glyceryl-L-cysteinyl-[lipoprotein] + a glycerophospholipid = N-acyl-S-1,2-diacyl-sn-glyceryl-L-cysteinyl-[lipoprotein] + a 2-acyl-sn-glycero-3-phospholipid + H(+) [RHEA:48228]

Pathway: lipoprotein biosynthesis (N-acyl transfer) (protein modification) in Corynebacterium anserum.
